Organism: Rhodoplanes roseus. Proteins placed by automatic annotation (unreviewed entries).

Sub-pathway: 7,8-dihydroneopterin triphosphate from GTP
Step 1 of 1: GTP cyclohydrolase I (EC 3.5.4.16). Genes: folE (CH341_23530, A0A327KNU7), folE (CH341_20535, A0A327KUX9)
  GTP + H2O = 7,8-dihydroneopterin 3'-triphosphate + formate + H(+) [RHEA:17473]

Pathway: 7,8-dihydroneopterin triphosphate biosynthesis (cofactor biosynthesis) in Rhodoplanes roseus.
